Organism: Homo sapiens
Category: Metabolic

Description:
16-hydroxyhexadecanoylcarnitine is an acylcarnitine. The general role of acylcarnitines is to transport acyl-groups, organic acids and fatty acids, from the cytoplasm into the mitochondria so that they can be broken down to produce energy. As part of this process, 16-hydroxyhexadecanoic acid is first transported into the cell via the long-chain fatty acid transport protein 1 (FATP1). Once inside the cell it undergoes a reaction to form an acyl-CoA derivative called 16-hydroxyhexadecanoyl-CoA. This reaction is facilitated by the long-chain fatty-acid CoA ligase 1 protein, which adds a CoA moiety to appropriate acyl groups. Many acyl-CoA groups will then further react with other zwitterionic compounds such as carnitine (to form acylcarnitines) and amino acids (to form acyl amides). The carnitine needed to form acylcarnitines inside the cell is transported into the cell by the organic cation/carnitine transporter 2. In forming an acylcarnitine derivative, 16-hydroxyhexadecanoyl-CoA reacts with L-carnitine to form 16-hydroxyhexadecanoylcarnitine. This reaction is catalyzed by carnitine O-palmitoyltransferase. This enzyme resides in the mitochondrial outer membrane. While this reaction takes place, the 16-hydroxyhexadecanoylcarnitine is moved into the mitochondrial intermembrane space. Following the reaction, the newly synthesized acylcarnitine is transported into the mitochondrial matrix by a mitochondrial carnitine/acylcarnitine carrier protein found in the mitochondrial inner membrane. Once in the matrix, 16-hydroxyhexadecanoylcarnitine can react with the carnitine O-palmitoyltransferase 2 enzyme found in the mitochondrial inner membrane to once again form 16-hydroxyhexadecanoyl-CoA and L-carnitine. 16-hydroxyhexadecanoyl-CoA then enters into the mitochondrial beta-oxidation pathway to form aceytl-CoA. Acetyl-CoA can go on to enter the TCA cycle, or it can react with L-carnitine to form L-acetylcarnitine in a reaction catalyzed by Carnitine O-acetyltransferase. This reaction can occur in both directions, and L-acetylcarnitine and CoA can react to form acetyl-CoA and L-carnitine in certain circumstances. Finally, acetyl-CoA in the cytosol can be catalyzed by acetyl-CoA carboxylase 1 to form malonyl-CoA, which inhibits the action of carnitine O-palmitoyltransferase 1, thereby preventing 16-hydroxyhexadecanoylcarnitine from forming and thereby preventing it from being transported into the mitochondria.

Proteins:
Carnitine O-palmitoyltransferase 1, liver isoform (CPT1A, P50416); Long-chain fatty acid transport protein 1 (SLC27A1, Q6PCB7); Mitochondrial carnitine/acylcarnitine carrier protein (SLC25A20, O43772); Long-chain-fatty-acid--CoA ligase 1 (ACSL1, P33121); Acetyl-CoA carboxylase 1 (ACACA, Q13085); Malonyl-CoA decarboxylase, mitochondrial (MLYCD, O95822); Carnitine O-palmitoyltransferase 2, mitochondrial (CPT2, P23786); Carnitine O-acetyltransferase (CRAT, P43155); Transporter

Genes in the diagram:
SLC22A5

Compounds and other labels in the diagram:
16-Hydroxy hexadecanoic acid; Acetyl-CoA; Adenosine monophosphate; Adenosine triphosphate; Biotin; Carbon dioxide; Coenzyme A; Fatty Acids; L-Acetylcarnitine; L-Carnitine; Magnesium; Malonyl-CoA; Manganese; Pyrophosphate

Reactions among these elements:
1. Malonyl-CoA => Acetyl-CoA + Carbon dioxide; catalyst: Malonyl-CoA decarboxylase, mitochondrial (MLYCD)
2. Acetyl-CoA + L-Carnitine <=> L-Acetylcarnitine + Coenzyme A; catalyst: Carnitine O-acetyltransferase (CRAT)
3. L-Acetylcarnitine + L-Carnitine => Acetyl-CoA + Coenzyme A; catalyst: Carnitine O-acetyltransferase (CRAT)
4. Acetyl-CoA => Malonyl-CoA; catalyst: Acetyl-CoA carboxylase 1 (ACACA)

References:
PMID 1607358, PMID 8584017, PMID 14702039, PMID 12189492, PMID 7892212

Pathway: Acylcarnitine 16-hydroxyhexadecanoylcarnitine (SMP0124250, PW125706)